EMBL GEMs Gilliamella apicola wkB1: Transport, Outer Membrane Porin (part 1 of 2)
Organism: Gilliamella apicola wkB1
244 reactions and 7 genes.
The model file names no subsystems; reactions are grouped by the subsystem or pathway that their identifiers have in BiGG, VMH, KEGG or MetaCyc, so a group may be only a fragment of its pathway.

1. (R)-Propane-1,2-diol transport via diffusion (extracellular to periplasm)
   (R)-Propane-1,2-diol [extracellular space] <-> (R)-Propane-1,2-diol [periplasm]
   Genes: GAPWK_RS10770 or GAPWK_RS10775

2. (S)-Propane-1,2-diol transport via diffusion (extracellular to periplasm)
   (S)-Propane-1,2-diol [extracellular space] <-> (S)-Propane-1,2-diol [periplasm]
   Genes: GAPWK_RS10770 or GAPWK_RS10775

3. 23cAMP transport via diffusion (extracellular to periplasm)
   2',3'-Cyclic AMP [extracellular space] <-> 2',3'-Cyclic AMP [periplasm]
   Genes: GAPWK_RS10770 or GAPWK_RS10775

4. 23cCMP transport via diffusion (extracellular to periplasm)
   2',3'-Cyclic CMP [extracellular space] <-> 2',3'-Cyclic CMP [periplasm]
   Genes: GAPWK_RS10770 or GAPWK_RS10775

5. 23cGMP transport via diffusion (extracellular to periplasm)
   2',3'-Cyclic GMP [extracellular space] <-> 2',3'-Cyclic GMP [periplasm]
   Genes: GAPWK_RS10770 or GAPWK_RS10775

6. 23cUMP transport via diffusion (extracellular to periplasm)
   2',3'-Cyclic UMP [extracellular space] <-> 2',3'-Cyclic UMP [periplasm]
   Genes: GAPWK_RS10770 or GAPWK_RS10775

7. Meso-2,6-Diaminoheptanedioate transport via diffusion (extracellular to periplasm)
   Meso-2,6-Diaminoheptanedioate [extracellular space] <-> Meso-2,6-Diaminoheptanedioate [periplasm]
   Genes: GAPWK_RS10770 or GAPWK_RS10775

8. Dihydroxyphenylacetaldehyde transport via diffusion (extracellular to periplasm)
   3,4-Dihydroxyphenylacetaldehyde [extracellular space] <-> 3,4-Dihydroxyphenylacetaldehyde [periplasm]
   Genes: GAPWK_RS10770 or GAPWK_RS10775

9. 3AMP transport via diffusion (extracellular to periplasm)
   3'-AMP [extracellular space] <-> 3'-AMP [periplasm]
   Genes: GAPWK_RS10770 or GAPWK_RS10775

10. 3CMP transport via diffusion (extracellular to periplasm)
   3'-cmp [extracellular space] <-> 3'-cmp [periplasm]
   Genes: GAPWK_RS10770 or GAPWK_RS10775

11. 3GMP transport via diffusion (extracellular to periplasm)
   3'-GMP [extracellular space] <-> 3'-GMP [periplasm]
   Genes: GAPWK_RS10770 or GAPWK_RS10775

12. 3 hydroxyphenylacetic acid transport via diffusion extracellular to periplasm
   3 Hydroxyphenylacetic acid [extracellular space] <-> 3 Hydroxyphenylacetic acid [periplasm]
   Genes: GAPWK_RS10770 or GAPWK_RS10775

13. 3-hydroxypropionate transport via diffusion (extracellular to periplasm)
   3-Hydroxypropanoate [extracellular space] <-> 3-Hydroxypropanoate [periplasm]
   Genes: GAPWK_RS10770 or GAPWK_RS10775

14. LalaDgluMdap (tripeptide) transport via diffusion (extracellular to periplasm)
   L-alanine-D-glutamate-meso-2,6-diaminoheptanedioate [extracellular space] <-> L-alanine-D-glutamate-meso-2,6-diaminoheptanedioate [periplasm]
   Genes: GAPWK_RS10770 or GAPWK_RS10775

15. 3 Phospho D glycerate transport via diffusion extracellular to periplasm
   3-Phospho-D-glycerate [extracellular space] <-> 3-Phospho-D-glycerate [periplasm]
   Genes: GAPWK_RS10770 or GAPWK_RS10775

16. 3UMP transport via diffusion (extracellular to periplasm)
   3'-UMP [extracellular space] <-> 3'-UMP [periplasm]
   Genes: GAPWK_RS10770 or GAPWK_RS10775

17. 4-hydroxyphenylacetaldehyde transport via diffusion (extracellular to periplasm)
   4-Hydroxyphenylacetaldehyde [extracellular space] <-> 4-Hydroxyphenylacetaldehyde [periplasm]
   Genes: GAPWK_RS10770 or GAPWK_RS10775

18. LalaDgluMdapDala (pentapeptide) transport via diffusion (extracellular to periplasm)
   L-alanine-D-glutamate-meso-2,6-diaminoheptanedioate-D-alanine [extracellular space] <-> L-alanine-D-glutamate-meso-2,6-diaminoheptanedioate-D-alanine [periplasm]
   Genes: GAPWK_RS10770 or GAPWK_RS10775

19. 5-Dehydro-D-gluconate transport via diffusion (extracellular to periplasm)
   5-Dehydro-D-gluconate [extracellular space] <-> 5-Dehydro-D-gluconate [periplasm]
   Genes: GAPWK_RS10770 or GAPWK_RS10775

20. 5-Methylthio-D-ribose transport via proton diffusion (extracellular to periplasm)
   5-Methylthio-D-ribose [extracellular space] <-> 5-Methylthio-D-ribose [periplasm]
   Genes: GAPWK_RS10770 or GAPWK_RS10775

21. 4-aminobutyrate transport via diffusion (extracellular to periplasm)
   4-Aminobutanoate [extracellular space] <-> 4-Aminobutanoate [periplasm]
   Genes: GAPWK_RS10770 or GAPWK_RS10775

22. Acetoacetate transport via diffusion (extracellular to periplasm)
   Acetoacetate [extracellular space] <-> Acetoacetate [periplasm]
   Genes: GAPWK_RS10770 or GAPWK_RS10775

23. Acetaldehyde transport via diffusion (extracellular to periplasm)
   Acetaldehyde [extracellular space] <-> Acetaldehyde [periplasm]
   Genes: GAPWK_RS10770 or GAPWK_RS10775

24. N-acetyl-D-galactosamine 1-phosphate transport via diffusion (extracellular to periplasm)
   N-Acetyl-D-galactosamine 1-phosphate [extracellular space] <-> N-Acetyl-D-galactosamine 1-phosphate [periplasm]
   Genes: GAPWK_RS10770 or GAPWK_RS10775

25. N-acetyl-D-galactosamine transport via diffusion (extracellular to periplasm)
   N-Acetyl-D-galactosamine [extracellular space] <-> N-Acetyl-D-galactosamine [periplasm]
   Genes: GAPWK_RS10770 or GAPWK_RS10775

26. N-acetyl-D-glucosamine 1-phosphate transport via diffusion (extracellular to periplasm)
   N-Acetyl-D-glucosamine 1-phosphate [extracellular space] <-> N-Acetyl-D-glucosamine 1-phosphate [periplasm]
   Genes: GAPWK_RS10770 or GAPWK_RS10775

27. N-Acetyl-D-glucosamine transport via diffusion (extracellular to periplasm)
   N-Acetyl-D-glucosamine [extracellular space] <-> N-Acetyl-D-glucosamine [periplasm]
   Genes: GAPWK_RS10770 or GAPWK_RS10775

28. N-acetyl-D-mannosamine transport via diffusion (extracellular to periplasm)
   N-Acetyl-D-mannosamine [extracellular space] <-> N-Acetyl-D-mannosamine [periplasm]
   Genes: GAPWK_RS10770 or GAPWK_RS10775

29. O-Acetyl-L-serine transport via diffusion (extracellular to periplasm)
   O-Acetyl-L-serine [extracellular space] <-> O-Acetyl-L-serine [periplasm]
   Genes: GAPWK_RS10770 or GAPWK_RS10775

30. Acetate transport via diffusion (extracellular to periplasm)
   Acetate [extracellular space] <-> Acetate [periplasm]
   Genes: GAPWK_RS14310 or GAPWK_RS10770 or GAPWK_RS10775

31. Adenine transport via diffusion (extracellular to periplasm)
   Adenine [extracellular space] <-> Adenine [periplasm]
   Genes: GAPWK_RS10770 or GAPWK_RS10775

32. Agmatine transport via diffusion (extracellular to periplasm)
   Agmatine [extracellular space] <-> Agmatine [periplasm]
   Genes: GAPWK_RS10770 or GAPWK_RS10775

33. Alpha-ketoglutarate transport via diffusion (extracellular to periplasm)
   2-Oxoglutarate [extracellular space] <-> 2-Oxoglutarate [periplasm]
   Genes: GAPWK_RS10770 or GAPWK_RS10775

34. D-alanyl-D-alanine (DalaDala) transport via diffusion (extracellular to periplasm)
   D-Alanyl-D-alanine [extracellular space] <-> D-Alanyl-D-alanine [periplasm]
   Genes: GAPWK_RS10770 or GAPWK_RS10775

35. L-alanine transport via diffusion (extracellular to periplasm)
   L-Alanine [extracellular space] <-> L-Alanine [periplasm]
   Genes: GAPWK_RS10770 or GAPWK_RS10775

36. Allose transport via diffusion (extracellular to periplasm)
   D-Allose [extracellular space] <-> D-Allose [periplasm]
   Genes: GAPWK_RS10770 or GAPWK_RS10775

37. Allantoin transport via diffusion (extracellular to periplasm)
   Allantoin [extracellular space] <-> Allantoin [periplasm]
   Genes: GAPWK_RS10770 or GAPWK_RS10775

38. AMP transport via diffusion (extracellular to periplasm)
   AMP [extracellular space] <-> AMP [periplasm]
   Genes: GAPWK_RS10770 or GAPWK_RS10775

39. GlcNAc-anhMurNAc transport via diffusion (extracellular to periplasm)
   N-Acetyl-D-glucosamine(anhydrous)N-Acetylmuramic acid [extracellular space] <-> N-Acetyl-D-glucosamine(anhydrous)N-Acetylmuramic acid [periplasm]
   Genes: GAPWK_RS10770 or GAPWK_RS10775

40. L-arabinose transport via diffusion (extracellular to periplasm)
   L-Arabinose [extracellular space] <-> L-Arabinose [periplasm]
   Genes: GAPWK_RS10770 or GAPWK_RS10775

41. Arbutin transport via diffusion (extracellular to periplasm)
   Arbutin [extracellular space] -> Arbutin [periplasm]
   Genes: GAPWK_RS10770 or GAPWK_RS10775

42. L-arginine transport via diffusion (extracellular to periplasm)
   L-Arginine [extracellular space] <-> L-Arginine [periplasm]
   Genes: GAPWK_RS10770 or GAPWK_RS10775

43. L-ascorbate transport via diffusion (extracellular to periplasm)
   L-Ascorbate [extracellular space] <-> L-Ascorbate [periplasm]
   Genes: GAPWK_RS10770 or GAPWK_RS10775

44. L-asparagine transport via diffusion (extracellular to periplasm)
   L-Asparagine [extracellular space] <-> L-Asparagine [periplasm]
   Genes: GAPWK_RS10770 or GAPWK_RS10775

45. Arsenite transport via diffusion (extracellular to periplasm)
   Arsenite [extracellular space] <-> Arsenite [periplasm]
   Genes: GAPWK_RS10770 or GAPWK_RS10775

46. L-aspartate transport via diffusion (extracellular to periplasm)
   L-Aspartate [extracellular space] <-> L-Aspartate [periplasm]
   Genes: GAPWK_RS10770 or GAPWK_RS10775

47. Beta-alanine transport via diffusion (extracellular to periplasm)
   Beta-Alanine [extracellular space] <-> Beta-Alanine [periplasm]
   Genes: GAPWK_RS10770 or GAPWK_RS10775

48. Butyrate transport via diffusion (extracellular to periplasm)
   Butyrate (n-C4:0) [extracellular space] <-> Butyrate (n-C4:0) [periplasm]
   Genes: GAPWK_RS14310 or GAPWK_RS10770 or GAPWK_RS10775

49. Calcium (Ca+2) transport via diffusion (extracellular to periplasm), EC 3.6.3.8
   Calcium [extracellular space] <-> Calcium [periplasm]
   Genes: GAPWK_RS14310 or GAPWK_RS10770 or GAPWK_RS10775

50. Cadmium (Cd+2) transport via diffusion (extracellular to periplasm)
   Cadmium [extracellular space] <-> Cadmium [periplasm]
   Genes: GAPWK_RS14310 or GAPWK_RS10770 or GAPWK_RS10775

51. L-Cysteinylglycine transport via diffusion (extracellular to periplasm)
   Cys-Gly [extracellular space] <-> Cys-Gly [periplasm]
   Genes: GAPWK_RS10770 or GAPWK_RS10775

52. Choline transport via diffusion (extracellular to periplasm)
   Choline [extracellular space] <-> Choline [periplasm]
   Genes: GAPWK_RS10770 or GAPWK_RS10775

53. Chitobiose transport via diffusion (extracellular to periplasm)
   N,N'-diacetylchitobiose [extracellular space] <-> N,N'-diacetylchitobiose [periplasm]
   Genes: GAPWK_RS10770 or GAPWK_RS10775

54. Citrate transport via diffusion (extracellular to periplasm)
   Citrate [extracellular space] <-> Citrate [periplasm]
   Genes: GAPWK_RS10770 or GAPWK_RS10775

55. Cellobiose transport transport via diffusion extracellular to periplasm
   Cellobiose [extracellular space] <-> Cellobiose [periplasm]
   Genes: GAPWK_RS10770 or GAPWK_RS10775

56. Cellobiose transport via permease
   Cellobiose [periplasm] -> Cellobiose [cytosol]
   Genes: GAPWK_RS10150

57. Chloride (Cl-1) transport via diffusion (extracellular to periplasm)
   Chloride [extracellular space] <-> Chloride [periplasm]
   Genes: GAPWK_RS14310 or GAPWK_RS10770 or GAPWK_RS10775

58. CMP transport via diffusion (extracellular to periplasm)
   CMP [extracellular space] <-> CMP [periplasm]
   Genes: GAPWK_RS10770 or GAPWK_RS10775

59. Chloramphenicol transport via diffusion (extracellular to periplasm)
   Chloramphenicol [extracellular space] <-> Chloramphenicol [periplasm]
   Genes: GAPWK_RS10770 or GAPWK_RS10775

60. CO2 transport via diffusion (extracellular to periplasm)
   CO2 [extracellular space] <-> CO2 [periplasm]
   Genes: GAPWK_RS14310 or GAPWK_RS10770 or GAPWK_RS10775

61. Cobalt (Co+2) transport via diffusion (extracellular to periplasm)
   Co2+ [extracellular space] <-> Co2+ [periplasm]
   Genes: GAPWK_RS14310 or GAPWK_RS10770 or GAPWK_RS10775

62. L-carnitine transport via diffusion (extracellular to periplasm)
   L-Carnitine [extracellular space] <-> L-Carnitine [periplasm]
   Genes: GAPWK_RS10770 or GAPWK_RS10775

63. Cytosine transport via diffusion (extracellular to periplasm)
   Cytosine [extracellular space] <-> Cytosine [periplasm]
   Genes: GAPWK_RS10770 or GAPWK_RS10775

64. Copper (Cu+2) transport via diffusion (extracellular to periplasm)
   Cu2+ [extracellular space] <-> Cu2+ [periplasm]
   Genes: GAPWK_RS14310 or GAPWK_RS10770 or GAPWK_RS10775

65. Copper (Cu+1) transport via diffusion (extracellular to periplasm)
   Cu+ [extracellular space] <-> Cu+ [periplasm]
   Genes: GAPWK_RS14310 or GAPWK_RS10770 or GAPWK_RS10775

66. Cyanide transport via diffusion (extracellular to periplasm)
   Hydrogen cyanide [extracellular space] <-> Hydrogen cyanide [periplasm]
   Genes: GAPWK_RS10770 or GAPWK_RS10775

67. L-cysteine transport via diffusion (extracellular to periplasm)
   L-Cysteine [extracellular space] <-> L-Cysteine [periplasm]
   Genes: GAPWK_RS10770 or GAPWK_RS10775

68. Cytidine transport via diffusion (extracellular to periplasm)
   Cytidine [extracellular space] <-> Cytidine [periplasm]
   Genes: GAPWK_RS10770 or GAPWK_RS10775

69. D-Alanine transport via diffusion (extracellular to periplasm)
   D-Alanine [extracellular space] <-> D-Alanine [periplasm]
   Genes: GAPWK_RS10770 or GAPWK_RS10775

70. DAMP transport via diffusion (extracellular to periplasm)
   DAMP [extracellular space] <-> DAMP [periplasm]
   Genes: GAPWK_RS10770 or GAPWK_RS10775

71. D-arabinose transport via diffusion (extracellular to periplasm)
   D Arabinose [extracellular space] <-> D Arabinose [periplasm]
   Genes: GAPWK_RS10770 or GAPWK_RS10775

72. DCMP transport via diffusion (extracellular to periplasm)
   DCMP [extracellular space] <-> DCMP [periplasm]
   Genes: GAPWK_RS10770 or GAPWK_RS10775

73. 2-dehydro-3-deoxy-D-gluconate transport via diffusion (extracellular to periplasm)
   2-Dehydro-3-deoxy-D-gluconate [extracellular space] <-> 2-Dehydro-3-deoxy-D-gluconate [periplasm]
   Genes: GAPWK_RS10770 or GAPWK_RS10775

74. DGMP transport via diffusion (extracellular to periplasm)
   DGMP [extracellular space] <-> DGMP [periplasm]
   Genes: GAPWK_RS10770 or GAPWK_RS10775

75. Deoxyguanosine transport via diffusion (extracellular to periplasm)
   Deoxyguanosine [extracellular space] <-> Deoxyguanosine [periplasm]
   Genes: GAPWK_RS10770 or GAPWK_RS10775

76. Dihydroxyacetone transport via diffusion (extracellular to periplasm)
   Dihydroxyacetone [extracellular space] <-> Dihydroxyacetone [periplasm]
   Genes: GAPWK_RS10770 or GAPWK_RS10775

77. DIMP transport via diffusion (extracellular to periplasm)
   DIMP [extracellular space] <-> DIMP [periplasm]
   Genes: GAPWK_RS10770 or GAPWK_RS10775

78. Deoxyinosine transport via diffusion (extracellular to periplasm)
   Deoxyinosine [extracellular space] <-> Deoxyinosine [periplasm]
   Genes: GAPWK_RS10770 or GAPWK_RS10775

79. D-lactate transport via diffusion (extracellular to periplasm)
   D-Lactate [extracellular space] <-> D-Lactate [periplasm]
   Genes: GAPWK_RS10770 or GAPWK_RS10775

80. Dimethyl sulfoxide transport via diffusion (extracellular to periplasm)
   Dimethyl sulfoxide [extracellular space] <-> Dimethyl sulfoxide [periplasm]
   Genes: GAPWK_RS10770 or GAPWK_RS10775

81. Dimethyl sulfide transport via diffusion (extracellular to periplasm)
   Dimethyl sulfide [extracellular space] <-> Dimethyl sulfide [periplasm]
   Genes: GAPWK_RS10770 or GAPWK_RS10775

82. Dopamine transport via diffusion (extracellular to periplasm)
   Dopamine [extracellular space] <-> Dopamine [periplasm]
   Genes: GAPWK_RS10770 or GAPWK_RS10775

83. Doxorubicin transport via diffusion (extracellular to periplasm)
   Doxorubicin [extracellular space] <-> Doxorubicin [periplasm]
   Genes: GAPWK_RS10770 or GAPWK_RS10775

84. Deoxyribose transport via diffusion extracellular to periplasm
   Deoxyribose [extracellular space] <-> Deoxyribose [periplasm]
   Genes: GAPWK_RS10770 or GAPWK_RS10775

85. D-serine transport via diffusion (extracellular to periplasm)
   D-Serine [extracellular space] <-> D-Serine [periplasm]
   Genes: GAPWK_RS10770 or GAPWK_RS10775

86. DTMP transport via diffusion (extracellular to periplasm)
   DTMP [extracellular space] <-> DTMP [periplasm]
   Genes: GAPWK_RS10770 or GAPWK_RS10775

87. DUMP transport via diffusion (extracellular to periplasm)
   DUMP [extracellular space] <-> DUMP [periplasm]
   Genes: GAPWK_RS10770 or GAPWK_RS10775

88. Ethanolamine transport via diffusion (extracellular)
   Ethanolamine [extracellular space] <-> Ethanolamine [periplasm]
   Genes: GAPWK_RS10770 or GAPWK_RS10775

89. Ethanesulfonate transport via diffusion (extracellular to periplasm)
   Ethanesulfonate [extracellular space] <-> Ethanesulfonate [periplasm]
   Genes: GAPWK_RS14310 or GAPWK_RS10770 or GAPWK_RS10775

90. Ethanol transport via diffusion (extracellular to periplasm)
   Ethanol [extracellular space] <-> Ethanol [periplasm]
   Genes: GAPWK_RS14310 or GAPWK_RS10770 or GAPWK_RS10775

91. Fructose 6-phosphate transport via diffusion (extracellular to periplasm)
   D-Fructose 6-phosphate [extracellular space] <-> D-Fructose 6-phosphate [periplasm]
   Genes: GAPWK_RS10770 or GAPWK_RS10775

92. Formaldehyde transport via diffusion (extracellular to periplasm)
   Formaldehyde [extracellular space] <-> Formaldehyde [periplasm]
   Genes: GAPWK_RS10770 or GAPWK_RS10775

93. Iron (II) transport via diffusion (extracellular to periplasm)
   Fe2+ [extracellular space] <-> Fe2+ [periplasm]
   Genes: GAPWK_RS14310 or GAPWK_RS10770 or GAPWK_RS10775

94. Iron (III) transport via diffusion (extracellular to periplasm)
   Fe3+ [extracellular space] <-> Fe3+ [periplasm]
   Genes: GAPWK_RS14310 or GAPWK_RS10770 or GAPWK_RS10775

95. Formamide transport via diffusion extracellular to periplasm
   Formamide [extracellular space] <-> Formamide [periplasm]
   Genes: GAPWK_RS10770 or GAPWK_RS10775

96. Formate transport via diffusion (extracellular to periplasm)
   Formate [extracellular space] <-> Formate [periplasm]
   Genes: GAPWK_RS14310 or GAPWK_RS10770 or GAPWK_RS10775

97. D-fructose transport via diffusion (extracellular to periplasm)
   D-Fructose [extracellular space] <-> D-Fructose [periplasm]
   Genes: GAPWK_RS10770 or GAPWK_RS10775

98. D-fructuronate transport via diffusion (extracellular)
   D-Fructuronate [extracellular space] <-> D-Fructuronate [periplasm]
   Genes: GAPWK_RS10770 or GAPWK_RS10775

99. L-fucose transport via diffusion (extracellular to periplasm)
   L-Fucose [extracellular space] <-> L-Fucose [periplasm]
   Genes: GAPWK_RS10770 or GAPWK_RS10775

100. Fumarate transport via diffusion (extracellular to periplasm)
   Fumarate [extracellular space] <-> Fumarate [periplasm]
   Genes: GAPWK_RS10770 or GAPWK_RS10775

101. Fusidic acid transport via diffusion (extracellular to periplasm)
   Fusidic acid [extracellular space] <-> Fusidic acid [periplasm]
   Genes: GAPWK_RS10770 or GAPWK_RS10775

102. D-glucose 1-phosphate transport via diffusion
   D-Glucose 1-phosphate [extracellular space] <-> D-Glucose 1-phosphate [periplasm]
   Genes: GAPWK_RS10770 or GAPWK_RS10775

103. Glycero-3-phosphocholine transport via diffusion (extracellular to periplasm)
   Sn-Glycero-3-phosphocholine [extracellular space] <-> Sn-Glycero-3-phosphocholine [periplasm]
   Genes: GAPWK_RS10770 or GAPWK_RS10775

104. Glycero-3-phosphoethanolamine transport via diffusion (extracellular to periplasm)
   Sn-Glycero-3-phosphoethanolamine [extracellular space] <-> Sn-Glycero-3-phosphoethanolamine [periplasm]
   Genes: GAPWK_RS10770 or GAPWK_RS10775

105. Glycerophoglycerol transport via diffusion (extracellular to periplasm)
   Glycerophosphoglycerol [extracellular space] <-> Glycerophosphoglycerol [periplasm]
   Genes: GAPWK_RS10770 or GAPWK_RS10775

106. Glycero-3-phospho-1-inositol transport via diffusion (extracellular to periplasm)
   Sn-Glycero-3-phospho-1-inositol [extracellular space] <-> Sn-Glycero-3-phospho-1-inositol [periplasm]
   Genes: GAPWK_RS10770 or GAPWK_RS10775

107. Glycerophosphserine transport via diffusion (extracellular to periplasm)
   Glycerophosphoserine [extracellular space] <-> Glycerophosphoserine [periplasm]
   Genes: GAPWK_RS10770 or GAPWK_RS10775

108. Glucose 6-phosphate transport via diffusion (extracellular to periplasm)
   D-Glucose 6-phosphate [extracellular space] <-> D-Glucose 6-phosphate [periplasm]
   Genes: GAPWK_RS10770 or GAPWK_RS10775

109. D-galactose 1-phosphate transport via diffusion (extracellular to periplasm)
   Alpha-D-Galactose 1-phosphate [extracellular space] <-> Alpha-D-Galactose 1-phosphate [periplasm]
   Genes: GAPWK_RS10770 or GAPWK_RS10775

110. Beta D-galactose transport via diffusion (extracellular to periplasm)
   Beta D-Galactose [extracellular space] <-> Beta D-Galactose [periplasm]
   Genes: GAPWK_RS10770 or GAPWK_RS10775

111. L-galactonate transport via diffusion (extracellular to periplasm)
   L-Galactonate [extracellular space] <-> L-Galactonate [periplasm]
   Genes: GAPWK_RS10770 or GAPWK_RS10775

112. D-galactonate transport via diffusion (extracellular to periplasm)
   D-Galactonate [extracellular space] <-> D-Galactonate [periplasm]
   Genes: GAPWK_RS10770 or GAPWK_RS10775

113. D-galactarte transport via diffusion (extracellular to periplasm)
   D-Galactarate [extracellular space] <-> D-Galactarate [periplasm]
   Genes: GAPWK_RS10770 or GAPWK_RS10775

114. D-galactose transport via diffusion (extracellular to periplasm)
   D-Galactose [extracellular space] <-> D-Galactose [periplasm]
   Genes: GAPWK_RS10770 or GAPWK_RS10775

115. Galactitol transport via diffusion (extracellular to periplasm)
   Galactitol [extracellular space] <-> Galactitol [periplasm]
   Genes: GAPWK_RS10770 or GAPWK_RS10775

116. D-galacturonate transport via diffusion (extracellular to periplasm)
   D-Galacturonate [extracellular space] <-> D-Galacturonate [periplasm]
   Genes: GAPWK_RS14310 or GAPWK_RS10770 or GAPWK_RS10775

117. D-glucosamine transport via diffusion (extracellular to periplasm)
   D-Glucosamine [extracellular space] <-> D-Glucosamine [periplasm]
   Genes: GAPWK_RS10770 or GAPWK_RS10775

118. GDP transport via diffusion (extracellular to periplasm)
   GDP [extracellular space] <-> GDP [periplasm]
   Genes: GAPWK_RS10770 or GAPWK_RS10775

119. D-gluconate transport via diffusion (extracellular to periplasm)
   D-Gluconate [extracellular space] <-> D-Gluconate [periplasm]
   Genes: GAPWK_RS10770 or GAPWK_RS10775

120. D-glucarate transport via diffusion (extracellular to periplasm)
   D-Glucarate [extracellular space] <-> D-Glucarate [periplasm]
   Genes: GAPWK_RS10770 or GAPWK_RS10775

121. Glucose transport via diffusion (extracellular to periplasm)
   D-Glucose [extracellular space] <-> D-Glucose [periplasm]
   Genes: GAPWK_RS10770 or GAPWK_RS10775